Peroxisome - Pseudodesulfovibrio aespoeensis
KEGG pathway das04146
Organism: Pseudodesulfovibrio aespoeensis (Prokaryotes > Bacteria > Thermodesulfobacteriota > Pseudodesulfovibrio)
Projected from a reference pathway through KEGG orthologs, so not all of it need apply to this organism.
Class: Cellular Processes > Transport and catabolism

Peroxisomes are essential organelles that play a key role in redox signalling and lipid homeostasis. They contribute to many crucial metabolic processes such as fatty acid oxidation, biosynthesis of ether lipids and free radical detoxification. The biogenesis of peroxisomes starts with the early peroxins PEX3, PEX16 and PEX19 and proceeds via several steps. The import of membrane proteins into peroxisomes needs PEX19 for recognition, targeting and insertion via docking at PEX3. Matrix proteins in the cytosol are recognized by peroxisomal targeting signals (PTS) and transported to the docking complex at the peroxisomal membrane. Peroxisomes' deficiencies lead to severe and often fatal inherited peroxisomal disorders (PD). PDs are usually classified in two groups. The first group is disorders of peroxisome biogenesis which include Zellweger syndrome, and the second group is single peroxisomal enzyme deficiencies.

## Genes
- Daes_2654: AMP-dependent synthetase and ligase [K01897; EC 6.2.1.3]
- Daes_2852: AMP-dependent synthetase and ligase [K01897; EC 6.2.1.3]
- Daes_2972: AMP-dependent synthetase and ligase [K01897; EC 6.2.1.3]
- Daes_2678: Isocitrate dehydrogenase (NADP(+)) [K00031; EC 1.1.1.42]
- Daes_0827: Catalase [K03781; EC 1.11.1.6]
